Glycerophospholipid metabolism in Dialister hominis
Subsystem of 2582419.3 (emmamglass/ProbioticsAndWomensHealth), a genome-scale metabolic model of Dialister hominis. It holds 12 reactions and 11 genes.
The model file names no subsystems; reactions are grouped by the subsystem or pathway that their identifiers have in BiGG, VMH, KEGG or MetaCyc, so a group may be only a fragment of its pathway.
The model names genes by KEGG entries, such as dho:Dia5BBH33_13780. These are probably homologs, not this organism's own genes.

1. Phsophatidyl-L-serine carboxy-lyase, EC 4.1.1.65
   H+ + ps_BS <=> Phosphatidylethanolamine + CO2  (cytosol)
   Genes: dho:Dia5BBH33_13780 or lil:LA_2616 or lmay:DPV73_12325 or lwl:FHG68_12300

2. Phosphatidylethanolamine phosphatidohydrolase, EC 3.1.4.4
   H2O + Phosphatidylethanolamine <=> 1,2-diacyl-sn-glycerol 3-phosphate + H+ + Aminoethanol  (cytosol)
   Genes: sva:SVA_2285

3. Phosphatidylcholine phosphatidohydrolase, EC 3.1.4.4
   Lecithin + H2O <=> Choline + H+ + 1,2-diacyl-sn-glycerol 3-phosphate  (cytosol)
   Genes: sva:SVA_2285

4. CTP:phosphatidate cytidyltransferase, EC 2.7.7.41
   CTP + 1,2-diacyl-sn-glycerol 3-phosphate <=> PPi + CDP-diacylglycerol  (cytosol)
   Genes: dho:Dia5BBH33_10600

5. Phosphatidylethanolamine 2-acylhydrolase, EC 3.1.1.4
   H2O + Phosphatidylethanolamine <=> L-2-Lysophosphatidylethanolamine + Carboxylic acid + H+  (cytosol)
   Genes: sok:D0B54_13960

6. cardiolipin synthase, EC 2.7.8.-
   2 Phosphatidylglycerol <=> Cardiolipin + Glycerol  (cytosol)
   Genes: xph:XppCFBP6546_13635

7. Glycerophosphodiester phosphodiesterase (Glycerophosphoethanolamine), EC 3.1.4.2, 3.1.4.46
   Glycerophosphoethanolamine + H2O => H+ + Glycerol-3-phosphate + Aminoethanol  (cytosol)
   Genes: dho:Dia5BBH33_17920 or bths:CNY62_10910

8. 1.1.1.8-RXN, EC 1.1.1.94
   Glycerol-3-phosphate + NAD <=> NADH + H+ + Glycerone-phosphate  (cytosol)
   Genes: dho:Dia5BBH33_05820

9. Glycerol-3-Phosphate Dehydrogenase (Nad(P)+)-(Nadp), EC 1.1.1.94
   NADP + Glycerol-3-phosphate <=> NADPH + H+ + Glycerone-phosphate  (cytosol)
   Genes: dho:Dia5BBH33_05820

10. CTP:sn-glycerol-3-phosphate cytidylyltransferase, EC 2.7.7.39
   CTP + Glycerol-3-phosphate <=> CDPglycerol + PPi  (cytosol)

11. Sn-Glycero-3-Phosphocholine Glycerophosphohydrolase, EC 3.1.4.2, 3.1.4.46
   Glycerophosphocholine + H2O => H+ + Glycerol-3-phosphate + Choline  (cytosol)
   Genes: dho:Dia5BBH33_17920 or bths:CNY62_10910

12. Phosphatidylcholine 2-acylhydrolase, EC 3.1.1.4
   H2O + Lecithin <=> 2-Lysolecithin + H+ + Fatty acid  (cytosol)
   Genes: sok:D0B54_13960